Vitamin B6 metabolism in Arthroderma benhamiae (strain ATCC MYA-4681 / CBS 112371)
Subsystem of Path2Models BMID000000141028, a genome-scale metabolic model of Arthroderma benhamiae (strain ATCC MYA-4681 / CBS 112371). It holds 14 reactions and 6 genes.
The model assigns no subsystems; reactions are grouped by the KEGG pathway of their KEGG reaction, so a group may be only a fragment of its pathway. Arrows are two-way because the pipeline did not curate directions.

1. Pyridoxamine-5'-phosphate:oxygen oxidoreductase (deaminating), EC 1.4.3.5
   H2O + pyridoxamine 5'-phosphate(1-) + dioxygen <=> NH4(+) + pyridoxal 5'-phosphate + hydrogen peroxide  (intracellular)
   Genes: ARB_02994
   KEGG R00277

2. Pyridoxamine:oxygen oxidoreductase (deaminating), EC 1.4.3.5
   H2O + dioxygen + pyridoxaminium(1+) <=> NH4(+) + hydrogen peroxide + pyridoxal  (intracellular)
   Genes: ARB_02994
   KEGG R01710

3. ATP:pyridoxal 5'-phosphotransferase, EC 2.7.1.35
   H(+) + pyridoxal 5'-phosphate + ADP <=> ATP + pyridoxal  (intracellular)
   Genes: ARB_04554
   KEGG R00174

4. Pyridoxine:oxygen oxidoreductase (deaminating), EC 1.1.3.12, 1.4.3.5
   dioxygen + pyridoxine <=> hydrogen peroxide + pyridoxal  (intracellular)
   Genes: ARB_02994
   KEGG R01711

5. Pyridoxine:NADP+ 4-oxidoreductase, EC 1.1.1.65
   H(+) + pyridoxal + NADPH <=> pyridoxine + NADP(+)  (intracellular)
   Genes: ARB_02994
   KEGG R01708

6. ATP:pyridoxine 5'-phosphotransferase, EC 2.7.1.-, 2.7.1.35
   H(+) + pyridoxine 5'-phosphate(2-) + ADP <=> ATP + pyridoxine  (intracellular)
   Genes: ARB_04554
   KEGG R01909

7. pyridoxine-5'-phosphate phosphohydrolase, EC 3.1.3.74
   H2O + pyridoxine 5'-phosphate(2-) <=> pyridoxine + phosphate  (intracellular)
   Genes: ARB_04554
   KEGG R01911

8. pyridoxal-5'-phosphate phosphohydrolase, EC 3.1.3.74
   pyridoxal + phosphate <=> pyridoxal 5'-phosphate + H2O  (intracellular)
   Genes: ARB_04554
   KEGG R00173

9. Pyridoxal 5-phosphate synthase, EC 4.3.3.6
   H(+) + pyridoxal 5'-phosphate + 3 H2O + L-glutamate + phosphate <=> D-ribulose 5-phosphate(2-) + L-glutamine zwitterion + D-glyceraldehyde 3-phosphate  (intracellular)
   Genes: ARB_04923 or ARB_06744
   KEGG R07456

10. Pyridoxine 5-phosphate:oxygen oxidoreductase, EC 1.4.3.5
   dioxygen + pyridoxine 5'-phosphate(2-) <=> pyridoxal 5'-phosphate + hydrogen peroxide  (intracellular)
   Genes: ARB_02994
   KEGG R00278

11. ATP:pyridoxal 5'-phosphotransferase, EC 2.7.1.35
   H(+) + pyridoxamine 5'-phosphate(1-) + ADP <=> ATP + pyridoxaminium(1+)  (intracellular)
   Genes: ARB_04554
   KEGG R02493

12. pyridoxamine-5'-phosphate phosphohydrolase, EC 3.1.3.74
   H2O + pyridoxamine 5'-phosphate(1-) <=> pyridoxaminium(1+) + phosphate  (intracellular)
   Genes: ARB_04554
   KEGG R02494

13. O-Phospho-4-hydroxy-L-threonine phospho-lyase (adding water), EC 4.2.3.1
   H2O + 4-(phosphonooxy)-L-threonine <=> 4-hydroxy-L-threonine + phosphate  (intracellular)
   Genes: ARB_03793
   KEGG R05086

14. O-Phospho-4-hydroxy-L-threonine:2-oxoglutarate aminotransferase, EC 2.6.1.52
   2-oxoglutarate + 4-(phosphonooxy)-L-threonine <=> (R)-3-hydroxy-2-oxo-4-(phosphonatoooxy)butanoate + L-glutamate  (intracellular)
   Genes: ARB_04156
   KEGG R05085